Porphyrin metabolism - Ursus americanus (American black bear)
KEGG pathway uar00860
Organism: Ursus americanus (American black bear) (Eukaryotes > Animals > Mammals > Carnivora)
The steps and any description are KEGG's general ones. This genome's genes are matched to them by orthology.
Class: Metabolism > Metabolism of cofactors and vitamins

[Heme biosynthesis, animals and fungi, glycine => heme (module M00868, complete in this genome)]
(1) Glycine => 5-Aminolevulinate. Succinyl-CoA + Glycine <=> 5-Aminolevulinate + CoA + CO2 (R00830, EC 2.3.1.37). Catalysed by 5-aminolevulinate synthase: ALAS2 (123789899), ALAS1 (123798724).
(2) 5-Aminolevulinate => Porphobilinogen. 2 5-Aminolevulinate <=> Porphobilinogen + 2 H2O (R00036, EC 4.2.1.24). Catalysed by porphobilinogen synthase: ALAD (123788047).
(3) Porphobilinogen => Hydroxymethylbilane. 4 Porphobilinogen + H2O <=> Hydroxymethylbilane + 4 Ammonia (R00084, EC 2.5.1.61). Catalysed by hydroxymethylbilane synthase: HMBS (123792643).
(4) Hydroxymethylbilane => Uroporphyrinogen III. Hydroxymethylbilane <=> Uroporphyrinogen III + H2O (R03165, EC 4.2.1.75). Catalysed by uroporphyrinogen-III synthase: UROS (123800059).
(5) Uroporphyrinogen III => Coproporphyrinogen III. Uroporphyrinogen III <=> Coproporphyrinogen III + 4 CO2 (R03197, EC 4.1.1.37). Catalysed by uroporphyrinogen decarboxylase: UROD (123793770).
(6) Coproporphyrinogen III => Protoporphyrinogen IX. Coproporphyrinogen III + Oxygen <=> Protoporphyrinogen IX + 2 CO2 + 2 H2O (R03220, EC 1.3.3.3). Catalysed by coproporphyrinogen III oxidase: CPOX (123784122).
(7) Protoporphyrinogen IX => Protoporphyrin. Protoporphyrinogen IX + 3 Oxygen <=> Protoporphyrin + 3 Hydrogen peroxide (R03222, EC 1.3.3.4). Catalysed by protoporphyrinogen/coproporphyrinogen III oxidase: PPOX (123783561).
(8) Protoporphyrin => Heme. Protoporphyrin + Fe2+ <=> Heme + 2 H+ (R00310, EC 4.98.1.1). Catalysed by protoporphyrin/coproporphyrin ferrochelatase: FECH (123787417).

[Heme biosynthesis, bacteria, glutamyl-tRNA => coproporphyrin III => heme (module M00926, partly present)]
(1) L-Glutamyl-tRNA(Glu) => (S)-4-Amino-5-oxopentanoate. Reaction R04109. No gene is listed for this step.
(2) (S)-4-Amino-5-oxopentanoate => 5-Aminolevulinate. Reaction R02272. No gene is listed for this step.
(3) 5-Aminolevulinate => Porphobilinogen. Reaction R00036 (ALAD), as in step 2 of module M00868.
(4) Porphobilinogen => Hydroxymethylbilane. Reaction R00084 (HMBS), as in step 3 of module M00868.
(5) Hydroxymethylbilane => Uroporphyrinogen III. Reaction R03165 (UROS), as in step 4 of module M00868.
(6) Uroporphyrinogen III => Coproporphyrinogen III. Reaction R03197 (UROD), as in step 5 of module M00868.
(7) Coproporphyrinogen III => Coproporphyrin III. Coproporphyrinogen III + 3 Oxygen <=> Coproporphyrin III + 3 Hydrogen peroxide (R04178, EC 1.3.3.15). Catalysed by protoporphyrinogen/coproporphyrinogen III oxidase: PPOX.
(8) Coproporphyrin III => Fe-coproporphyrin III. Fe-coproporphyrin III + 2 H+ <=> Coproporphyrin III + Fe2+ (R11329, EC 4.99.1.9). Catalysed by protoporphyrin/coproporphyrin ferrochelatase: FECH.
(9) Fe-coproporphyrin III => Heme. Reaction R11522. No gene is listed for this step.

[Further reactions]
L-Glutamate => L-Glutamyl-tRNA(Glu). tRNA(Glu) + L-Glutamate + ATP <=> L-Glutamyl-tRNA(Glu) + Diphosphate + AMP (R05578, EC 6.1.1.17). Catalysed by glutamyl-tRNA synthetase: EARS2 (123778799); bifunctional glutamyl/prolyl-tRNA synthetase: EPRS1 (123800116).
Cob(II)yrinate a,c diamide => Adenosyl cobyrinate a,c diamide. 2 ATP + 2 Cob(II)yrinate a,c diamide + [Reduced NADPH---hemoprotein reductase] <=> 2 Triphosphate + 2 Adenosyl cobyrinate a,c diamide + [Oxidized NADPH---hemoprotein reductase] (R12184, EC 2.5.1.17). Catalysed by cob(I)alamin adenosyltransferase: MMAB (123788213).
Cob(I)yrinate a,c diamide => Adenosyl cobyrinate a,c diamide. Cob(I)yrinate a,c diamide + ATP <=> Adenosyl cobyrinate a,c diamide + Triphosphate (R05220, EC 2.5.1.17). Catalysed by cob(I)alamin adenosyltransferase: MMAB.
Uroporphyrinogen I => Coproporphyrinogen I. Uroporphyrinogen I <=> Coproporphyrinogen I + 4 CO2 (R04972, EC 4.1.1.37). Catalysed by uroporphyrinogen decarboxylase: UROD.
Heme <=> Biliverdin + Fe2+. Heme + 3 [Reduced NADPH---hemoprotein reductase] + 3 Oxygen <=> Biliverdin + CO + Fe2+ + 3 [Oxidized NADPH---hemoprotein reductase] + 3 H2O (R00311, EC 1.14.14.18). Catalysed by heme oxygenase 1: HMOX1 (123780691); heme oxygenase 2: HMOX2 (123783810).
Fe2+ => Fe3+. Oxygen + 4 Fe2+ + 4 H+ <=> 4 Fe3+ + 2 H2O (R00078, EC 1.16.3.1). Catalysed by ferritin heavy chain: 123784340, FTH1 (123785001), 123786682, 123787651, 123787658, 123787659, 123787663, 123796902; ceruloplasmin: 123801160, CP (123802316); ferritin light chain: FTL (123776229), 123778411, 123786147, 123786748, 123792904, 123797979, 123798382; hephaestin: HEPHL1 (123787897), HEPH (123797282); ferritin, mitochondrial: FTMT (123790591); frataxin: FXN (123776485), 123799513.
Biliverdin => Bilirubin. Bilirubin + NAD+ <=> Biliverdin + NADH + H+ (R02391, EC 1.3.1.24). Catalysed by biliverdin reductase: BLVRA (123789449); biliverdin reductase / flavin reductase: BLVRB (123784022).
Bilirubin => Bilirubin beta-diglucuronide. 2 UDP-glucuronate + Bilirubin <=> 2 UDP + Bilirubin beta-diglucuronide (R02389, EC 2.4.1.17). Catalysed by glucuronosyltransferase: 123775894, 123779326, 123786693, 123786701, UGT2A1 (123786709), 123789365, 123790044, 123790096, 123790097, 123790098, 123790099, 123790117, 123790126.
Bilirubin beta-diglucuronide => D-Urobilinogen. Bilirubin beta-diglucuronide + 2 H2O + 3 Reduced acceptor <=> D-Urobilinogen + 2 D-Glucuronate + 3 Acceptor (R04979, EC 3.2.1.31). Catalysed by beta-glucuronidase: GUSB (123784702).
Biliverdin => Bilirubin. Bilirubin + NADP+ <=> Biliverdin + NADPH + H+ (R02393, EC 1.3.1.24). Catalysed by biliverdin reductase: BLVRA; biliverdin reductase / flavin reductase: BLVRB.
Heme => Cytochrome c. Cytochrome c <=> Apocytochrome c + Heme (R02480, EC 4.4.1.17). Catalysed by cytochrome c heme-lyase: HCCS (123787635).
Heme => Heme O. Heme + H2O + trans,trans-Farnesyl diphosphate <=> Heme O + Diphosphate (R07411, EC 2.5.1.141). Catalysed by heme o synthase: COX10 (123779781).
Heme O => Heme A. Heme O + H2O + 2 Acceptor <=> Heme A + 2 Reduced acceptor (R07412, EC 1.17.99.9). Catalysed by heme a synthase: COX15 (123783570).
Cob(I)alamin => Cobamide coenzyme. ATP + Cob(I)alamin <=> Triphosphate + Cobamide coenzyme (R01492, EC 2.5.1.17). Catalysed by cob(I)alamin adenosyltransferase: MMAB.
Cobinamide => Adenosyl cobinamide. ATP + Cobinamide <=> Triphosphate + Adenosyl cobinamide (R07268, EC 2.5.1.17). Catalysed by cob(I)alamin adenosyltransferase: MMAB.

[Modules complete in this genome]
Heme biosynthesis, animals and fungi, glycine => heme (M00868)
